# Monobactam biosynthesis - Denitrovibrio acetiphilus
KEGG pathway dap00261
Organism: Denitrovibrio acetiphilus (Prokaryotes > Bacteria > Deferribacterota > Denitrovibrio)
Genes are placed on KEGG's reference pathway by orthology. The organism may not use every step.
Class: Metabolism > Biosynthesis of other secondary metabolites

## Reactions
L-Aspartate => 4-Phospho-L-aspartate. ATP + L-Aspartate <=> ADP + 4-Phospho-L-aspartate (R00480, EC 2.7.2.4). Catalysed by aspartate kinase: Dacet_1417.
Pyruvate + L-Aspartate 4-semialdehyde => (2S,4S)-4-Hydroxy-2,3,4,5-tetrahydrodipicolinate. L-Aspartate 4-semialdehyde + Pyruvate <=> (2S,4S)-4-Hydroxy-2,3,4,5-tetrahydrodipicolinate + H2O (R10147, EC 4.3.3.7). Catalysed by 4-hydroxy-tetrahydrodipicolinate synthase: Dacet_2491.
(2S,4S)-4-Hydroxy-2,3,4,5-tetrahydrodipicolinate => 2,3,4,5-Tetrahydrodipicolinate. 2,3,4,5-Tetrahydrodipicolinate + NAD+ + H2O <=> (2S,4S)-4-Hydroxy-2,3,4,5-tetrahydrodipicolinate + NADH + H+ (R04198, EC 1.17.1.8). Catalysed by 4-hydroxy-tetrahydrodipicolinate reductase: Dacet_2492.
(2S,4S)-4-Hydroxy-2,3,4,5-tetrahydrodipicolinate => 2,3,4,5-Tetrahydrodipicolinate. 2,3,4,5-Tetrahydrodipicolinate + NADP+ + H2O <=> (2S,4S)-4-Hydroxy-2,3,4,5-tetrahydrodipicolinate + NADPH + H+ (R04199, EC 1.17.1.8). Catalysed by 4-hydroxy-tetrahydrodipicolinate reductase: Dacet_2492.

## Other genes on the map
Dacet_1719: aspartate-semialdehyde dehydrogenase [K00133; EC 1.2.1.11]
